# RNA processing > pre-mRNA splicing > U2-type-intron-specific major spliceosome > U2 small nuclear ribonucleoprotein particle (snRNP) > splicing factor 3A complex > component SF3A3

Organism: Olea europaea
Source: MapMan bin assignment (PLAZA 5.0)

Genes assigned to this bin (2):
- Oeu041045.2
- Oeu041318.2

Identifier: 16.2.1.2.3.3
Parent bin: RNA processing > pre-mRNA splicing > U2-type-intron-specific major spliceosome > U2 small nuclear ribonucleoprotein particle (snRNP) > splicing factor 3A complex
